Arginine and proline metabolism in Borrelia crocidurae (strain Achema)
Subsystem of Path2Models BMID000000142080, a genome-scale metabolic model of Borrelia crocidurae (strain Achema). It holds 5 reactions and 3 genes.
The model assigns no subsystems; reactions are grouped by the KEGG pathway of their KEGG reaction, so a group may be only a fragment of its pathway. Arrows are two-way because the pipeline did not curate directions.

1. ATP:carbamate phosphotransferase, EC 2.7.2.2
   2 H(+) + carbamoyl phosphate(2-) + ADP ⇌ CO(2) + NH4(+) + ATP  (intracellular)
   Genes: Q7M_864
   KEGG R00150

2. Carbon-dioxide:ammonia ligase (ADP-forming,carbamate-phosphorylating), EC 6.3.4.16
   3 H(+) + carbamoyl phosphate(2-) + 2 ADP + phosphate ⇌ CO(2) + NH4(+) + H2O + 2 ATP  (intracellular)
   Genes: Q7M_864
   KEGG R00149

3. L-Arginine iminohydrolase, EC 3.5.3.15, 3.5.3.6
   H2O + L-argininium(1+) ⇌ NH4(+) + L-citrulline zwitterion  (intracellular)
   Genes: Q7M_861
   KEGG R00552

4. Carbamoyl-phosphate:L-ornithine carbamoyltransferase, EC 2.1.3.3
   H(+) + L-citrulline zwitterion + phosphate ⇌ L-ornithinium(1+) + carbamoyl phosphate(2-)  (intracellular)
   Genes: Q7M_862
   KEGG R01398

5. L-Arginine,NADPH:oxygen oxidoreductase (nitric-oxide-forming), EC 1.14.13.165, 1.14.13.39
   4 H2O + 2 L-citrulline zwitterion + 2 nitric oxide + 3 NADP(+) ⇌ H(+) + 4 dioxygen + 3 NADPH + 2 L-argininium(1+)  (intracellular)
   Genes: Q7M_861
   KEGG R00557